One subsystem of Lelliottia_amnigena_S32_bc32_testmultiplegenomes (TheMEMOLab/SalmonMicrobialGenomeAtlas_SMGA), a genome-scale metabolic model of Lelliottia amnigena: 31 reactions and 53 genes.

1. D-cysteine desulfhydrase, EC 4.4.1.15
   D-Cysteine + H2O -> Hydrogen sulfide + Ammonium + Pyruvate  (cytosol)
   Genes: Lelliottia_amnigena_S32_bc32__testmultiplegenomes.RAST.CDS.4961

2. cysteine synthase, EC 2.5.1.47, 2.5.1.65
   O-Acetyl-L-serine + Hydrogen sulfide -> Acetate + L-cysteine + H+  (cytosol)
   Genes: Lelliottia_amnigena_S32_bc32__testmultiplegenomes.RAST.CDS.4360 or Lelliottia_amnigena_S32_bc32__testmultiplegenomes.RAST.CDS.4367

3. cysteine synthase (Thiosulfate)
   O-Acetyl-L-serine + Reduced thioredoxin + thiosulfate(2-) <-> Acetate + L-cysteine + H+ + Sulfite + Oxidized thioredoxin  (cytosol)
   Genes: Lelliottia_amnigena_S32_bc32__testmultiplegenomes.RAST.CDS.4367

4. Cysteine Desulfhydrase, EC 4.4.1.1, 4.4.1.28, 4.4.1.8
   L-cysteine + H2O -> Hydrogen sulfide + Ammonium + Pyruvate  (cytosol)
   Genes: Lelliottia_amnigena_S32_bc32__testmultiplegenomes.RAST.CDS.392

5. O-succinylhomoserine lyase (H2S), irreversible, EC 2.5.1.-, 2.5.1.48
   Hydrogen sulfide + O-Succinyl-L-homoserine -> H+ + L-homocysteine + Succinate  (cytosol)
   Genes: Lelliottia_amnigena_S32_bc32__testmultiplegenomes.RAST.CDS.2787

6. Cystathionine Beta-Synthase, EC 4.2.1.22
   L-homocysteine + L-serine -> L-cystathionine + H2O  (cytosol)
   Genes: Lelliottia_amnigena_S32_bc32__testmultiplegenomes.RAST.CDS.390 or Lelliottia_amnigena_S32_bc32__testmultiplegenomes.RAST.CDS.391

7. Cystathionine G-Lyase, EC 4.4.1.1
   L-cystathionine + H2O -> 2-Oxobutanoate + L-cysteine + Ammonium  (cytosol)
   Genes: Lelliottia_amnigena_S32_bc32__testmultiplegenomes.RAST.CDS.392

8. Cysteine Transaminase, EC 2.6.1.1, 2.6.1.3
   2-Oxoglutarate + L-cysteine <-> L-glutamate + 3-mercaptopyruvate  (cytosol)
   Genes: Lelliottia_amnigena_S32_bc32__testmultiplegenomes.RAST.CDS.863 or Lelliottia_amnigena_S32_bc32__testmultiplegenomes.RAST.CDS.864 or Lelliottia_amnigena_S32_bc32__testmultiplegenomes.RAST.CDS.1931 or Lelliottia_amnigena_S32_bc32__testmultiplegenomes.RAST.CDS.1271 or Lelliottia_amnigena_S32_bc32__testmultiplegenomes.RAST.CDS.1272 or Lelliottia_amnigena_S32_bc32__testmultiplegenomes.RAST.CDS.5831 or Lelliottia_amnigena_S32_bc32__testmultiplegenomes.RAST.CDS.1450 or Lelliottia_amnigena_S32_bc32__testmultiplegenomes.RAST.CDS.5832 or Lelliottia_amnigena_S32_bc32__testmultiplegenomes.RAST.CDS.5830 or Lelliottia_amnigena_S32_bc32__testmultiplegenomes.RAST.CDS.1438

9. 2-keto-4-methylthiobutyrate transamination, EC 2.6.1.5, 2.6.1.57
   2-keto-4-methylthiobutyrate + L-glutamate -> 2-Oxoglutarate + L-methionine  (cytosol)
   Genes: Lelliottia_amnigena_S32_bc32__testmultiplegenomes.RAST.CDS.1221 or Lelliottia_amnigena_S32_bc32__testmultiplegenomes.RAST.CDS.1220

10. Methionine Adenosyltransferase, EC 2.5.1.6
   ATP + H2O + L-methionine -> S-Adenosyl-L-methionine + phosphate + Diphosphate  (cytosol)
   Genes: Lelliottia_amnigena_S32_bc32__testmultiplegenomes.RAST.CDS.3725

11. Methyltransferase
   5 Methyltetrahydropteroyltri L glutamate + S-Adenosyl-L-homocysteine + H+ <-> S-Adenosyl-L-methionine + Tetrahydropteroyltri L glutamate  (cytosol)
   Genes: Lelliottia_amnigena_S32_bc32__testmultiplegenomes.RAST.CDS.5535 or Lelliottia_amnigena_S32_bc32__testmultiplegenomes.RAST.CDS.5536 or Lelliottia_amnigena_S32_bc32__testmultiplegenomes.RAST.CDS.2878 or Lelliottia_amnigena_S32_bc32__testmultiplegenomes.RAST.CDS.2880 or Lelliottia_amnigena_S32_bc32__testmultiplegenomes.RAST.CDS.2879

12. homocysteine S-methyltransferase, EC 2.1.1, 2.1.1.10
   S-Adenosyl-L-methionine + L-homocysteine -> S-Adenosyl-L-homocysteine + H+ + L-methionine  (cytosol)
   Genes: Lelliottia_amnigena_S32_bc32__testmultiplegenomes.RAST.CDS.1571

13. S-adenosylhomocysteine nucleosidase reversible, EC 3.2.2.9
   S-Adenosyl-L-homocysteine + H2O <-> Adenine + S-Ribosyl-L-homocysteine  (cytosol)
   Genes: Lelliottia_amnigena_S32_bc32__testmultiplegenomes.RAST.CDS.1681

14. S-ribosylhomocysteine cleavage enzyme, EC 4.4.1.21
   S-Ribosyl-L-homocysteine -> 4,5-dihydroxy-2,3-pentanedione + L-homocysteine  (cytosol)
   Genes: Lelliottia_amnigena_S32_bc32__testmultiplegenomes.RAST.CDS.4004

15. Homocysteine Methyltransferase, EC 2.1.1.10
   L-homocysteine + S-Methyl-L-methionine -> H+ + 2 L-methionine  (cytosol)
   Genes: Lelliottia_amnigena_S32_bc32__testmultiplegenomes.RAST.CDS.1571

16. 5-MethyltetrahydrofolateL-homocysteine S-methyltransferase
   5-Methyltetrahydrofolate + L-homocysteine <-> H+ + L-methionine + 5,6,7,8-Tetrahydrofolate  (cytosol)
   Genes: Lelliottia_amnigena_S32_bc32__testmultiplegenomes.RAST.CDS.2298 or Lelliottia_amnigena_S32_bc32__testmultiplegenomes.RAST.CDS.2299 or Lelliottia_amnigena_S32_bc32__testmultiplegenomes.RAST.CDS.2295 or Lelliottia_amnigena_S32_bc32__testmultiplegenomes.RAST.CDS.2296 or Lelliottia_amnigena_S32_bc32__testmultiplegenomes.RAST.CDS.2297

17. 5 methyltetrahydropteroyltriglutamate homocysteine S methyltransferase
   5 Methyltetrahydropteroyltri L glutamate + L-homocysteine -> L-methionine + Tetrahydropteroyltri L glutamate  (cytosol)
   Genes: Lelliottia_amnigena_S32_bc32__testmultiplegenomes.RAST.CDS.2878 or Lelliottia_amnigena_S32_bc32__testmultiplegenomes.RAST.CDS.2879 or Lelliottia_amnigena_S32_bc32__testmultiplegenomes.RAST.CDS.2880 or Lelliottia_amnigena_S32_bc32__testmultiplegenomes.RAST.CDS.5536 or Lelliottia_amnigena_S32_bc32__testmultiplegenomes.RAST.CDS.5535

18. O-Acetyl-L-homoserine succinate-lyase (adding cysteine), EC 2.5.1.48
   O-Acetyl-L-homoserine + L-cysteine -> Acetate + L-cystathionine + H+  (cytosol)
   Genes: Lelliottia_amnigena_S32_bc32__testmultiplegenomes.RAST.CDS.2787

19. cystathionine b-lyase, EC 4.4.1.8
   L-cystathionine + H2O -> L-homocysteine + Ammonium + Pyruvate  (cytosol)
   Genes: Lelliottia_amnigena_S32_bc32__testmultiplegenomes.RAST.CDS.3585

20. O-succinylhomoserine lyase (L-cysteine), EC 2.5.1.48
   L-cysteine + O-Succinyl-L-homoserine -> L-cystathionine + H+ + Succinate  (cytosol)
   Genes: Lelliottia_amnigena_S32_bc32__testmultiplegenomes.RAST.CDS.2787

21. 2-Hydroxy-3-keto-5-methylthiopentenyl-1-phosphate isomerase
   2-Hydroxy-3-keto-5-methylthiopentenyl-1-phosphate -> 2,3-diketo-5-methylthio-1-phosphopentane  (cytosol)
   Genes: Lelliottia_amnigena_S32_bc32__testmultiplegenomes.RAST.CDS.1224

22. Acireductone Synthase (Homo Sapiens)
   2,3-diketo-5-methylthio-1-phosphopentane + H2O -> 1,2-Dihydroxy-5-(Methylthio)Pent-1-En-3-One + H+ + phosphate  (cytosol)
   Genes: Lelliottia_amnigena_S32_bc32__testmultiplegenomes.RAST.CDS.1224

23. Acireductone Dixoygenase 1 (Homo Sapiens)
   1,2-Dihydroxy-5-(Methylthio)Pent-1-En-3-One + O2 -> 2-keto-4-methylthiobutyrate + Formate + H+  (cytosol)
   Genes: Lelliottia_amnigena_S32_bc32__testmultiplegenomes.RAST.CDS.1226 or Lelliottia_amnigena_S32_bc32__testmultiplegenomes.RAST.CDS.1225

24. homoserine O-succinyltransferase, EC 2.3.1.46
   L-homoserine + Succinyl-CoA -> CoA + O-Succinyl-L-homoserine  (cytosol)
   Genes: Lelliottia_amnigena_S32_bc32__testmultiplegenomes.RAST.CDS.2307 or Lelliottia_amnigena_S32_bc32__testmultiplegenomes.RAST.CDS.2308

25. O-succinylhomoserine lyase (elimination)
   H2O + O-Succinyl-L-homoserine -> 2-Oxobutanoate + H+ + Ammonium + Succinate  (cytosol)
   Genes: Lelliottia_amnigena_S32_bc32__testmultiplegenomes.RAST.CDS.2787

26. L-methionine-S-oxide reductase, EC 1.8.4.13, 1.8.4.14
   L-Methionine Sulfoxide + Reduced thioredoxin -> H2O + L-methionine + Oxidized thioredoxin  (cytosol)
   Genes: Lelliottia_amnigena_S32_bc32__testmultiplegenomes.RAST.CDS.2382

27. L-methionine-R-sulfoxide reductase, EC 1.8.4.14
   L-methionine-R-sulfoxide + Reduced thioredoxin -> H2O + L-methionine + Oxidized thioredoxin  (cytosol)
   Genes: Lelliottia_amnigena_S32_bc32__testmultiplegenomes.RAST.CDS.5112

28. phosphoadenylyl-sulfate reductase (glutaredoxin), EC 1.8.4.8
   glutaredoxin (reduced) + Phosphoadenosine phosphosulfate -> glutaredoxin (oxidized) + 2 H+ + adenosine 3,5-bismonophosphate(4-) + Sulfite  (cytosol)
   Genes: Lelliottia_amnigena_S32_bc32__testmultiplegenomes.RAST.CDS.2439 or Lelliottia_amnigena_S32_bc32__testmultiplegenomes.RAST.CDS.700 or Lelliottia_amnigena_S32_bc32__testmultiplegenomes.RAST.CDS.974

29. RE3009C
   Phosphoadenosine phosphosulfate + Reduced thioredoxin -> 2 H+ + adenosine 3,5-bismonophosphate(4-) + Sulfite + Oxidized thioredoxin  (cytosol)
   Genes: Lelliottia_amnigena_S32_bc32__testmultiplegenomes.RAST.CDS.3927 or Lelliottia_amnigena_S32_bc32__testmultiplegenomes.RAST.CDS.2831

30. serine O-acetyltransferase, EC 2.3.1.30
   Acetyl-CoA + L-serine <-> O-Acetyl-L-serine + CoA  (cytosol)
   Genes: Lelliottia_amnigena_S32_bc32__testmultiplegenomes.RAST.CDS.1257 or Lelliottia_amnigena_S32_bc32__testmultiplegenomes.RAST.CDS.1256

31. L-Serine Ammonia-Lyase Ec:4.3.1.17
   L-serine -> Ammonium + Pyruvate  (cytosol)
   Genes: ((Lelliottia_amnigena_S32_bc32__testmultiplegenomes.RAST.CDS.5137 or Lelliottia_amnigena_S32_bc32__testmultiplegenomes.RAST.CDS.3885) and (Lelliottia_amnigena_S32_bc32__testmultiplegenomes.RAST.CDS.5137 or Lelliottia_amnigena_S32_bc32__testmultiplegenomes.RAST.CDS.3885)) or (Lelliottia_amnigena_S32_bc32__testmultiplegenomes.RAST.CDS.3438 or Lelliottia_amnigena_S32_bc32__testmultiplegenomes.RAST.CDS.3437) or Lelliottia_amnigena_S32_bc32__testmultiplegenomes.RAST.CDS.2822

Genes: Lelliottia_amnigena_S32_bc32__testmultiplegenomes.RAST.CDS.5535, Lelliottia_amnigena_S32_bc32__testmultiplegenomes.RAST.CDS.5536, Lelliottia_amnigena_S32_bc32__testmultiplegenomes.RAST.CDS.2878, Lelliottia_amnigena_S32_bc32__testmultiplegenomes.RAST.CDS.2880, Lelliottia_amnigena_S32_bc32__testmultiplegenomes.RAST.CDS.2879, Lelliottia_amnigena_S32_bc32__testmultiplegenomes.RAST.CDS.1681, Lelliottia_amnigena_S32_bc32__testmultiplegenomes.RAST.CDS.4961, Lelliottia_amnigena_S32_bc32__testmultiplegenomes.RAST.CDS.392, Lelliottia_amnigena_S32_bc32__testmultiplegenomes.RAST.CDS.4360, Lelliottia_amnigena_S32_bc32__testmultiplegenomes.RAST.CDS.4367, Lelliottia_amnigena_S32_bc32__testmultiplegenomes.RAST.CDS.863, Lelliottia_amnigena_S32_bc32__testmultiplegenomes.RAST.CDS.864, Lelliottia_amnigena_S32_bc32__testmultiplegenomes.RAST.CDS.1931, Lelliottia_amnigena_S32_bc32__testmultiplegenomes.RAST.CDS.1271, Lelliottia_amnigena_S32_bc32__testmultiplegenomes.RAST.CDS.1272, Lelliottia_amnigena_S32_bc32__testmultiplegenomes.RAST.CDS.5831, Lelliottia_amnigena_S32_bc32__testmultiplegenomes.RAST.CDS.1450, Lelliottia_amnigena_S32_bc32__testmultiplegenomes.RAST.CDS.5832, Lelliottia_amnigena_S32_bc32__testmultiplegenomes.RAST.CDS.5830, Lelliottia_amnigena_S32_bc32__testmultiplegenomes.RAST.CDS.1438, Lelliottia_amnigena_S32_bc32__testmultiplegenomes.RAST.CDS.3585, Lelliottia_amnigena_S32_bc32__testmultiplegenomes.RAST.CDS.390, Lelliottia_amnigena_S32_bc32__testmultiplegenomes.RAST.CDS.391, Lelliottia_amnigena_S32_bc32__testmultiplegenomes.RAST.CDS.1226, Lelliottia_amnigena_S32_bc32__testmultiplegenomes.RAST.CDS.1225, Lelliottia_amnigena_S32_bc32__testmultiplegenomes.RAST.CDS.1224, Lelliottia_amnigena_S32_bc32__testmultiplegenomes.RAST.CDS.1571, Lelliottia_amnigena_S32_bc32__testmultiplegenomes.RAST.CDS.2307, Lelliottia_amnigena_S32_bc32__testmultiplegenomes.RAST.CDS.2308, Lelliottia_amnigena_S32_bc32__testmultiplegenomes.RAST.CDS.3725, Lelliottia_amnigena_S32_bc32__testmultiplegenomes.RAST.CDS.2787, Lelliottia_amnigena_S32_bc32__testmultiplegenomes.RAST.CDS.2382, Lelliottia_amnigena_S32_bc32__testmultiplegenomes.RAST.CDS.5112, Lelliottia_amnigena_S32_bc32__testmultiplegenomes.RAST.CDS.2298, Lelliottia_amnigena_S32_bc32__testmultiplegenomes.RAST.CDS.2299, Lelliottia_amnigena_S32_bc32__testmultiplegenomes.RAST.CDS.2295, Lelliottia_amnigena_S32_bc32__testmultiplegenomes.RAST.CDS.2296, Lelliottia_amnigena_S32_bc32__testmultiplegenomes.RAST.CDS.2297, Lelliottia_amnigena_S32_bc32__testmultiplegenomes.RAST.CDS.2439, Lelliottia_amnigena_S32_bc32__testmultiplegenomes.RAST.CDS.700, Lelliottia_amnigena_S32_bc32__testmultiplegenomes.RAST.CDS.974, Lelliottia_amnigena_S32_bc32__testmultiplegenomes.RAST.CDS.3927, Lelliottia_amnigena_S32_bc32__testmultiplegenomes.RAST.CDS.2831, Lelliottia_amnigena_S32_bc32__testmultiplegenomes.RAST.CDS.4004, Lelliottia_amnigena_S32_bc32__testmultiplegenomes.RAST.CDS.1257, Lelliottia_amnigena_S32_bc32__testmultiplegenomes.RAST.CDS.1256, Lelliottia_amnigena_S32_bc32__testmultiplegenomes.RAST.CDS.1221, Lelliottia_amnigena_S32_bc32__testmultiplegenomes.RAST.CDS.1220, Lelliottia_amnigena_S32_bc32__testmultiplegenomes.RAST.CDS.5137, Lelliottia_amnigena_S32_bc32__testmultiplegenomes.RAST.CDS.3885, Lelliottia_amnigena_S32_bc32__testmultiplegenomes.RAST.CDS.3438, Lelliottia_amnigena_S32_bc32__testmultiplegenomes.RAST.CDS.3437, Lelliottia_amnigena_S32_bc32__testmultiplegenomes.RAST.CDS.2822

Subsystem: Methionine and cysteine metabolism